Haecon_GEMv08 (haecon-GEM): Transport reactions (part 12 of 18)
Organism: Haemonchus contortus
3898 reactions and 266 genes.

2574. Secretion of L-Glycerate (MAR01385)
   (S)-Glycerate [cytosol] → (S)-Glycerate [extracellular]
   Evidence: PMID 9604805

2575. Transport of Trans-Hexadec-2-Enoyl Coenzyme A (MAR01438)
   (2E)-hexadecenoyl-CoA [cytosol] ⇌ (2E)-hexadecenoyl-CoA [peroxisome]

2576. H+/K+ Gastric/Non-Gastric P-ATPase And ABC ATPase (MAR01444)
   ATP [cytosol] + H+ [extracellular] + H2O [cytosol] + K+ [extracellular] + 2 Na+ [cytosol] → ADP [cytosol] + H+ [cytosol] + K+ [cytosol] + 2 Na+ [extracellular] + Pi [cytosol]
   Genes: V3C99_017689
   Evidence: PMID 2160952, 7900835

2577. Hydroxymethylglutaryl Coenzyme A Reversible Peroxisomal Transport (MAR01447)
   HMG-CoA [cytosol] ⇌ HMG-CoA [peroxisome]
   Evidence: PMID 14713247

2578. 4-Hydroxyretinoic Acid Transport, Nuclear (MAR01455)
   4-hydroxyretinoic acid [cytosol] ⇌ 4-hydroxyretinoic acid [nucleus]
   Evidence: PMID 1503811

2579. H Transporter, Endoplasmic Reticulum (MAR01461)
   H+ [cytosol] ⇌ H+ [endoplasmic reticulum]

2580. H Transporter, Peroxisome (MAR01462)
   H+ [cytosol] ⇌ H+ [peroxisome]

2581. Hypoxanthine Faciliated Transport from Lysosome (MAR01463)
   hypoxanthine [lysosome] ⇌ hypoxanthine [cytosol]
   Genes: V3C99_008121
   Evidence: PMID 12838422, 15701636, 2925670

2582. MAR04848
   hypoxanthine [cytosol] ⇌ hypoxanthine [extracellular]
   Genes: V3C99_006581 or V3C99_006620
   Evidence: PMID 12838422, 168203, 3728675, 8438778, 12006583, 14747464, 16595656, 17187757, 17279066, 6778226, 7479738, 7419607, 1260500

2583. MAR08754
   hypoxanthine [cytosol] → hypoxanthine [peroxisome]

2584. Transport of Inosine, Faciliated, Lysosomal (MAR01466)
   inosine [lysosome] ⇌ inosine [cytosol]
   Genes: V3C99_008121
   Evidence: PMID 12838422, 15701636, 2925670

2585. MAR04844
   adenosine [cytosol] + inosine [extracellular] ⇌ adenosine [extracellular] + inosine [cytosol]
   Genes: V3C99_017408
   Evidence: PMID 1550832, 8438778

2586. MAR04845
   adenosine [extracellular] + Na+ [extracellular] → adenosine [cytosol] + Na+ [cytosol]
   Genes: V3C99_013328
   Evidence: PMID 12856181, 10772724

2587. MAR05032
   adenosine [cytosol] ⇌ adenosine [extracellular]
   Genes: V3C99_006581 or V3C99_006620
   Evidence: PMID 12838422, 12006583, 14747464, 16595656, 17187757, 17279066, 7479738

2588. MAR06355
   adenosine [extracellular] + 2 Na+ [extracellular] → adenosine [cytosol] + 2 Na+ [cytosol]
   Genes: V3C99_013328
   Evidence: PMID 12856181

2589. MAR05031
   adenosine [cytosol] ⇌ adenosine [mitochondria]
   Genes: V3C99_006581 or V3C99_006620
   Evidence: PMID 12838422, 12006583, 14747464, 16595656, 17187757, 17279066, 7479738

2590. MAR07714
   adenosine [cytosol] ⇌ adenosine [lysosome]
   Genes: V3C99_008121

2591. Adenosine Transport Cnt3 (MAR11395)
   adenosine [extracellular] + H+ [extracellular] ⇌ adenosine [cytosol] + H+ [cytosol]
   Genes: V3C99_013328

2592. MAR05042
   inosine [cytosol] ⇌ inosine [extracellular]
   Genes: V3C99_006581 or V3C99_006620
   Evidence: PMID 12838422, 12006583, 14747464, 16595656, 17187757, 17279066, 7479738

2593. MAR06353
   inosine [extracellular] + Na+ [extracellular] → inosine [cytosol] + Na+ [cytosol]
   Genes: V3C99_013328
   Evidence: PMID 12856181, 10772724

2594. MAR08910
   inosine [cytosol] ⇌ inosine [mitochondria]
   Genes: V3C99_006581 or V3C99_006620

2595. Inosine Transport in via Proton Symport, Reversible (MAR11415)
   H+ [extracellular] + inosine [extracellular] ⇌ H+ [cytosol] + inosine [cytosol]
   Genes: V3C99_013328

2596. MAR06357
   inosine [extracellular] + 2 Na+ [extracellular] → inosine [cytosol] + 2 Na+ [cytosol]
   Genes: V3C99_013328
   Evidence: PMID 12856181

2597. Isopentenyl Diphosphate Transport, Endoplasmatic Reticulum (MAR01469)
   isopentenyl-pPP [endoplasmic reticulum] ⇌ isopentenyl-pPP [cytosol]
   Evidence: PMID 11111079

2598. MAR03948
   isopentenyl-pPP [cytosol] ⇌ isopentenyl-pPP [peroxisome]

2599. Lactose Transport from Golgi to Extracellular (Via Vesicle) (MAR01476)
   lactose [Golgi apparatus] → lactose [extracellular]

2600. Lysophosphatidylcholine Transport (MAR01499)
   2-lysolecithin pool [extracellular] ⇌ 2-lysolecithin pool [cytosol]
   Evidence: PMID 9430701

2601. Monoacylglycerol 2 Transport (MAR01514)
   1-acylglycerol-3P pool [extracellular] ⇌ 1-acylglycerol-3P pool [cytosol]
   Evidence: PMID 10344773

2602. Sodium Transport (Uniport) (MAR01527)
   Na+ [extracellular] ⇌ Na+ [cytosol]
   Genes: ((V3C99_006564 or V3C99_013644) and V3C99_006564) or V3C99_001682 or V3C99_006564 or V3C99_013644
   Evidence: PMID 10893432, 11024018, 11034615, 12679487, 12748858, 1372904, 15546855, 2490366, 7537337, 7789985, 8063771, 8559252, 8806637, 9341168, 22573384, 26772908

2603. Sodium/Ammonium Proton Antiporter (MAR01528)
   Na+ [cytosol] + NH4+ [extracellular] ⇌ Na+ [extracellular] + NH4+ [cytosol]
   Genes: V3C99_009975 or V3C99_011916
   Evidence: PMID 10444453, 12845533, 2536298, 2581505, 7631746, 8199403, 8595899

2604. Transport of Ammonium ion via Proton Antiport (MAR01534)
   H+ [extracellular] + NH4+ [cytosol] ⇌ H+ [cytosol] + NH4+ [extracellular]
   Genes: V3C99_016113
   Evidence: PMID 10444453, 11024028, 12920597, 1417776, 14966114, 15284342, 8595899

2605. Transport of Ammonium ion, Nuclear (MAR01537)
   NH4+ [cytosol] ⇌ NH4+ [nucleus]

2606. Transport of Ammonium ion, Peroxisomal (MAR01541)
   NH4+ [cytosol] ⇌ NH4+ [peroxisome]

2607. Fatty Acid Intracellular Transport (MAR01561)
   octanoyl-CoA [cytosol] ⇌ octanoyl-CoA [peroxisome]

2608. 4-Oxo-Retinoic Acid Transport, Nuclear (MAR01563)
   4-oxo-13-cis-retinoate [cytosol] ⇌ 4-oxo-13-cis-retinoate [nucleus]
   Evidence: PMID 1503811

2609. 13-Cis-4-Oxo-Retinoic Acid Transport, Nuclear (MAR01564)
   13-cis-oxo-retinoate [cytosol] ⇌ 13-cis-oxo-retinoate [nucleus]
   Evidence: PMID 1503811

2610. Oxalate Transport Out of Peroxisome (MAR01566)
   oxalate [peroxisome] → oxalate [cytosol]
   Evidence: PMID 15240345

2611. Phosphatidate Scramblase (MAR01579)
   phosphatidate-LD-TAG pool [cytosol] ⇌ phosphatidate-LD-TAG pool [endoplasmic reticulum]
   Evidence: PMID 10856717

2612. Phosphatidate Scramblase (MAR01580)
   phosphatidate-LD-TAG pool [cytosol] ⇌ phosphatidate-LD-TAG pool [Golgi apparatus]
   Evidence: PMID 10856717

2613. Phosphatidate Transport, Nuclear (MAR01582)
   phosphatidate-LD-TAG pool [cytosol] ⇌ phosphatidate-LD-TAG pool [nucleus]

2614. Phosphatidylcholine Flippase (MAR01583)
   ATP [cytosol] + H2O [cytosol] + PC-LD pool [mitochondria] → ADP [cytosol] + H+ [cytosol] + PC-LD pool [cytosol] + Pi [cytosol]
   Genes: V3C99_001060
   Evidence: PMID 10856717, 11353404

2615. MAR00476
   ATP [cytosol] + H2O [cytosol] + PC-LD pool [cytosol] → ADP [cytosol] + H+ [cytosol] + PC-LD pool [extracellular] + Pi [cytosol]
   Genes: V3C99_003397 or V3C99_006669 or V3C99_010198
   Evidence: PMID 16858612

2616. MAR00734
   PC-LD pool [cytosol] ⇌ PC-LD pool [Golgi apparatus]

2617. Transport of Phosphatidylcholine (MAR07158)
   PC-LD pool [cytosol] → PC-LD pool [extracellular]
   Note: https://books.google.se/books/about/Advanced_Nutrition_and_Human_Metabolism.html?id=6CBrPX8oIX8C Sareen S. Gropper, jack L. Smith, James L. Groff (2009) Wadaworth cengage learning, Advanced nutrition and human metabolism, 5th edition, page 142-148.

2618. Phosphatidylcholine Scramblase (MAR12096)
   PC-LD pool [cytosol] ⇌ PC-LD pool [nucleus]

2619. Phosphate Transport, Endoplasmic Reticulum (MAR01621)
   Pi [endoplasmic reticulum] ⇌ Pi [cytosol]
   Genes: V3C99_009829
   Evidence: PMID 11879177

2620. Phosphate Transporter, Peroxisome (MAR01626)
   Pi [cytosol] ⇌ Pi [peroxisome]

2621. Transport of Pristanal, Peroxisomal (MAR01645)
   2(S)-pristanal [peroxisome] ⇌ 2(S)-pristanal [cytosol]

2622. Transport of Pristanic Acid, Peroxisomal (MAR01648)
   pristanic acid [peroxisome] ⇌ pristanic acid [cytosol]

2623. Transport (ATP-Dependent) into Extracellular Space (MAR11966)
   ATP [cytosol] + H2O [cytosol] + pristanic acid [cytosol] → ADP [cytosol] + H+ [cytosol] + Pi [cytosol] + pristanic acid [extracellular]
   Evidence: PMID 9831619, 5555776, 23104810

2624. Pyridoxamine 5'-Phosphate Transport via Diffusion, Mitochondrial (MAR01680)
   pyridoxamine-phosphate [cytosol] ⇌ pyridoxamine-phosphate [mitochondria]
   Evidence: PMID 6263901, 7174673

2625. Pyridoxal 5'-Phosphate Transport via Diffusion, Mitochondrial (MAR01683)
   pyridoxal-phosphate [cytosol] ⇌ pyridoxal-phosphate [mitochondria]
   Evidence: PMID 6263901, 7174673

2626. 13-Cis-Retinoic Acid Transport, Nuclear (MAR01688)
   13-cis-retinoate [cytosol] ⇌ 13-cis-retinoate [nucleus]
   Evidence: PMID 1503811

2627. Fatty Acid Retinol Efflux (MAR01698)
   retinyl-ester [cytosol] → retinyl-ester [extracellular]
   Evidence: PMID 1503811

2628. Fatty Acid Retinol Efflux (9-Cis) (MAR01705)
   Fatty Acid 9-Cis-Retinol [cytosol] → Fatty Acid 9-Cis-Retinol [extracellular]
   Evidence: PMID 1503811

2629. Ser/Thr Transport (from Golgi to Lysosome) (MAR01712)
   Protein-Linked Serine Or Threonine Residue (O-Glycosylation Site) [Golgi apparatus] ⇌ Protein-Linked Serine Or Threonine Residue (O-Glycosylation Site) [lysosome]
   Evidence: PMID 10811962, 11161786

2630. Thiamine Triphosphate Transport in via Anion Antiport (MAR01793)
   3 H2O [extracellular] + thiamin-PPP [cytosol] → 3 H2O [cytosol] + thiamin-PPP [extracellular]
   Genes: V3C99_018879 or V3C99_018880
   Evidence: PMID 10542220, 14770311

2631. Fatty Acid Intracellular Transport (MAR01795)
   (5Z,8Z,11Z,14Z,17Z)-eicosapentaenoyl-CoA [cytosol] ⇌ (5Z,8Z,11Z,14Z,17Z)-eicosapentaenoyl-CoA [peroxisome]

2632. Vitamin D3 Transport from Mitochondria (MAR01822)
   vitamin D3 [mitochondria] ⇌ vitamin D3 [cytosol]

2633. MAR08015
   vitamin D3 [cytosol] → vitamin D3 [extracellular]

2634. 27 Hydroxy Cholesterol Transport (MAR01824)
   26-hydroxycholesterol [endoplasmic reticulum] ⇌ 26-hydroxycholesterol [mitochondria]

2635. Transport of 26-Hydroxycholesterol, Intracellular (MAR10455)
   26-hydroxycholesterol [mitochondria] ⇌ 26-hydroxycholesterol [cytosol]

2636. Transport of 26-Hydroxycholesterol, Extracellular Space, within Lipoproteins (MAR11880)
   26-hydroxycholesterol [cytosol] → 26-hydroxycholesterol [extracellular]
   Evidence: PMID 10998465

2637. Lipid, Flip-Flop Intracellular Transport (MAR01825)
   5beta-cholestane-3alpha,7alpha-diol [cytosol] ⇌ 5beta-cholestane-3alpha,7alpha-diol [endoplasmic reticulum]
   Evidence: PMID 12840657

2638. Lipid, Flip-Flop Intracellular Transport (MAR01826)
   7alpha,12alpha-dihydroxycholest-4-en-3-one [mitochondria] ⇌ 7alpha,12alpha-dihydroxycholest-4-en-3-one [endoplasmic reticulum]
   Evidence: PMID 12840657

2639. MAR01592
   7alpha,12alpha-dihydroxycholest-4-en-3-one [endoplasmic reticulum] + ATP [endoplasmic reticulum] + H2O [endoplasmic reticulum] → 7alpha,12alpha-dihydroxycholest-4-en-3-one [cytosol] + ADP [endoplasmic reticulum] + H+ [endoplasmic reticulum] + Pi [endoplasmic reticulum]
   Evidence: PMID 12543708

2640. MAR01593
   7alpha,12alpha-dihydroxycholest-4-en-3-one [cytosol] ⇌ 7alpha,12alpha-dihydroxycholest-4-en-3-one [endoplasmic reticulum]
   Evidence: PMID 12543708

2641. Transport of 7Alpha, 12Alpha-Dihydroxycholest-4-En-3-One, Active Transport (MAR11386)
   7alpha,12alpha-dihydroxycholest-4-en-3-one [cytosol] + ATP [cytosol] + H2O [cytosol] → ADP [cytosol] + H+ [cytosol] + Pi [cytosol] + 7alpha,12alpha-dihydroxycholest-4-en-3-one [extracellular]
   Genes: V3C99_010198 or V3C99_017265 or V3C99_019165
   Evidence: PMID 19498215

2642. Cholesterol Ester Transporter (MAR01827)
   cholesterol-ester pool [extracellular] ⇌ cholesterol-ester pool [cytosol]
   Evidence: PMID 12840657

2643. Cholesterol Ester Transporter (MAR01828)
   Cholesterol Ester [extracellular] ⇌ Cholesterol Ester [cytosol]
   Evidence: PMID 12840657

2644. 24 Trihydroxy Cholesterol Transport (MAR01829)
   cholest-5-ene-3beta,7alpha,24(S)-triol [endoplasmic reticulum] ⇌ cholest-5-ene-3beta,7alpha,24(S)-triol [cytosol]

2645. 24 Trihydroxy Cholesterol Transport (MAR01849)
   cholest-5-ene-3beta,7alpha,24(S)-triol [cytosol] ⇌ cholest-5-ene-3beta,7alpha,24(S)-triol [extracellular]

2646. 25 Trihydroxy Cholesterol Transport (MAR01851)
   cholest-5-ene-3beta,7alpha,25-triol [endoplasmic reticulum] ⇌ cholest-5-ene-3beta,7alpha,25-triol [cytosol]

2647. 25 Trihydroxy Cholesterol Transport (MAR01856)
   cholest-5-ene-3beta,7alpha,25-triol [cytosol] ⇌ cholest-5-ene-3beta,7alpha,25-triol [extracellular]

2648. 27 Trihydroxy Cholesterol Transport (MAR01858)
   cholest-5-ene-3beta,7alpha,27-triol [endoplasmic reticulum] ⇌ cholest-5-ene-3beta,7alpha,27-triol [cytosol]

2649. 27 Trihydroxy Cholesterol Transport (MAR01860)
   cholest-5-ene-3beta,7alpha,27-triol [cytosol] ⇌ cholest-5-ene-3beta,7alpha,27-triol [extracellular]

2650. Transport Reaction (MAR02223)
   arachidonate [lysosome] → arachidonate [endoplasmic reticulum]
   Evidence: PMID 11023036, 12739169, 12856180, 12883891, 1554704, 18021224, 4553030, 793184, 8725559, 8781017

2651. Transport Reaction (MAR02224)
   palmitate [lysosome] → palmitate [endoplasmic reticulum]
   Evidence: PMID 11023036, 12739169, 12856180, 12883891, 1554704, 18021224, 4553030, 793184, 8725559, 8781017

2652. Vesicular Transport (MAR02273)
   linoleate [lysosome] → linoleate [endoplasmic reticulum]
   Evidence: PMID 11023036, 12739169, 12856180, 12883891, 1554704, 18021224, 4553030, 793184, 8725559, 8781017

2653. Postulated Transport Reaction (MAR02274)
   lanosterol [endoplasmic reticulum] → lanosterol [peroxisome]
   Evidence: PMID 11023036, 12739169, 12856180, 12883891, 1554704, 18021224, 4553030, 793184, 8725559, 8781017

2654. Postulated Transport Reaction (MAR02275)
   choloyl-CoA [endoplasmic reticulum] ⇌ choloyl-CoA [cytosol]
   Evidence: PMID 10884298, 6469982

2655. Postulated Transport Reaction (MAR02283)
   25(R)DHCA-CoA [endoplasmic reticulum] + ATP [endoplasmic reticulum] + H2O [endoplasmic reticulum] → 25(R)DHCA-CoA [peroxisome] + ADP [endoplasmic reticulum] + H+ [endoplasmic reticulum] + Pi [endoplasmic reticulum]
   Evidence: PMID 12543708, 17034878

2656. Postulated Transport Reaction (MAR02285)
   25(R)THCA-CoA [endoplasmic reticulum] + ATP [endoplasmic reticulum] + H2O [endoplasmic reticulum] → 25(R)THCA-CoA [peroxisome] + ADP [endoplasmic reticulum] + H+ [endoplasmic reticulum] + Pi [endoplasmic reticulum]
   Evidence: PMID 12543708, 17034878

2657. Vesicular Transport (MAR02290)
   ATP [peroxisome] + H2O [peroxisome] + taurocholate [peroxisome] → ADP [peroxisome] + H+ [peroxisome] + Pi [peroxisome] + taurocholate [extracellular]
   Evidence: PMID 12663868, 14716480, 15209530, 15297262, 1599411, 17416343, 9068608

2658. Postulated Transport Reaction (MAR02291)
   3alpha,7alpha-dihydroxy-5beta-cholest-24-enoyl-CoA [mitochondria] ⇌ 3alpha,7alpha-dihydroxy-5beta-cholest-24-enoyl-CoA [cytosol]
   Evidence: PMID 10884298, 6469982

2659. Vesicular Transport (MAR02298)
   ATP [peroxisome] + H2O [peroxisome] + taurochenodeoxycholate [peroxisome] → ADP [peroxisome] + H+ [peroxisome] + Pi [peroxisome] + taurochenodeoxycholate [extracellular]
   Evidence: PMID 15297262, 17416343

2660. Vesicular Transport (MAR02316)
   gamma-linolenate [lysosome] → gamma-linolenate [endoplasmic reticulum]
   Evidence: PMID 11023036, 12739169, 12856180, 12883891, 1554704, 18021224, 4553030, 793184, 8725559, 8781017

2661. Vesicular Transport (MAR02318)
   oleate [lysosome] → oleate [endoplasmic reticulum]
   Evidence: PMID 11023036, 12739169, 12856180, 12883891, 1554704, 18021224, 4553030, 793184, 8725559, 8781017

2662. Vesicular Transport (MAR02320)
   palmitolate [lysosome] → palmitolate [endoplasmic reticulum]
   Evidence: PMID 11023036, 12739169, 12856180, 12883891, 1554704, 18021224, 4553030, 793184, 8725559, 8781017

2663. Vesicular Transport (MAR02333)
   linolenate [lysosome] → linolenate [endoplasmic reticulum]
   Evidence: PMID 11023036, 12739169, 12856180, 12883891, 1554704, 18021224, 4553030, 793184, 8725559, 8781017

2664. Vesicular Transport (MAR02335)
   dihomo-gamma-linolenate [lysosome] → dihomo-gamma-linolenate [endoplasmic reticulum]
   Evidence: PMID 11023036, 12739169, 12856180, 12883891, 1554704, 18021224, 4553030, 793184, 8725559, 8781017

2665. Free Diffusion (MAR02346)
   formaldehyde [extracellular] ⇌ formaldehyde [cytosol]
   Evidence: PMID 10938543, 11493685, 12713833, 12747791, 14640555, 17259996, 17504134, 17826101, 7011879, 7672338

2666. MAR08532
   formaldehyde [cytosol] ⇌ formaldehyde [mitochondria]

2667. MAR03867
   formaldehyde [cytosol] ⇌ formaldehyde [peroxisome]

2668. MAR08531
   formaldehyde [cytosol] ⇌ formaldehyde [lysosome]

2669. Facilitated Diffusion (MAR02351)
   Pi [cytosol] → Pi [extracellular]
   Genes: V3C99_001264 or V3C99_001270
   Evidence: PMID 10938543, 11493685, 12713833, 12747791, 14640555, 17259996, 17504134, 17826101, 7011879, 7672338

2670. Active Transport (MAR02360)
   thioredoxin [cytosol] → thioredoxin [mitochondria]
   Evidence: PMID 12930836, 16288981, 911815

2671. Postulated Transport Reaction (MAR02379)
   palmitoleoyl-CoA [cytosol] ⇌ palmitoleoyl-CoA [mitochondria]

2672. Utilized Transport (MAR02382)
   GSH [cytosol] → GSH [extracellular]
   Evidence: PMID 15845416

2673. ATP-Binding Cassette (ABC) Tcdb:3.A.1.211.1 (MAR02385)
   ATP [cytosol] + H2O [cytosol] + Gm4-Pool [cytosol] → ADP [cytosol] + H+ [cytosol] + Pi [cytosol] + Gm4-Pool [extracellular]
   Genes: V3C99_003397
   Evidence: PMID 16858612

2674. Utilized Transport (MAR02479)
   gamma-linolenoyl-CoA [cytosol] ⇌ gamma-linolenoyl-CoA [endoplasmic reticulum]
   Evidence: PMID 10049700, 10574970, 11389679, 11557028, 11564694, 12824232, 12930836, 14574404, 16288981, 911815

2675. Utilized Transport (MAR02481)
   dihomo-gamma-linolenoyl-CoA [cytosol] ⇌ dihomo-gamma-linolenoyl-CoA [endoplasmic reticulum]
   Evidence: PMID 10049700, 10574970, 11389679, 11557028, 11564694, 12824232, 12930836, 14574404, 16288981, 911815

2676. Transport of Acetylcarnitine from Peroxisomes to Cytosol (MAR04645)
   O-acetylcarnitine [peroxisome] ⇌ O-acetylcarnitine [cytosol]
   Genes: V3C99_009636
   Evidence: PMID 10486279, 11257506

2677. O-Acetylcarnintine Transport into Mitochondria via Diffusion (MAR00060)
   O-acetylcarnitine [cytosol] ⇌ O-acetylcarnitine [mitochondria]
   Genes: V3C99_009636
   Evidence: PMID 14598172, 977593

2678. Transport of O-Acetylcarnitine (MAR09912)
   Na+ [cytosol] + O-acetylcarnitine [cytosol] ⇌ Na+ [extracellular] + O-acetylcarnitine [extracellular]
   Genes: V3C99_005356

2679. Transport of Acetyl Carnitine (MAR11250)
   O-acetylcarnitine [extracellular] ⇌ O-acetylcarnitine [cytosol]

2680. Transport of Dimethylnonanoylcarnitine from Peroxisomes to Cytosol (MAR04782)
   4,8-dimethylnonanoylcarnitine [peroxisome] ⇌ 4,8-dimethylnonanoylcarnitine [cytosol]
   Genes: V3C99_009636
   Evidence: PMID 11001805, 10486279, 11257506

2681. Transport of Docosapentenoylcoa into Peroxisomes. (MAR04793)
   (4Z,7Z,10Z,13Z,16Z)-docosapentaenoyl-CoA [cytosol] + ATP [cytosol] + H2O [cytosol] → (4Z,7Z,10Z,13Z,16Z)-docosapentaenoyl-CoA [peroxisome] + ADP [cytosol] + H+ [cytosol] + Pi [cytosol]
   Genes: V3C99_010006
   Evidence: PMID 18854420

2682. Transport of 13-Docosenoylcoa into Peroxisomes (MAR04803)
   ATP [cytosol] + H2O [cytosol] + 13-Docosenoyl Coenzyme A [cytosol] → ADP [cytosol] + H+ [cytosol] + Pi [cytosol] + 13-Docosenoyl Coenzyme A [peroxisome]
   Genes: V3C99_010006
   Evidence: PMID 18854420

2683. Transport of Behenoylcoa into Peroxisomes (MAR04811)
   ATP [cytosol] + docosanoyl-CoA [cytosol] + H2O [cytosol] → ADP [cytosol] + docosanoyl-CoA [peroxisome] + H+ [cytosol] + Pi [cytosol]
   Genes: V3C99_010006
   Evidence: PMID 18854420

2684. Transport of Nervonylcoa into Peroxisomes (MAR06597)
   (15Z)-tetracosenoyl-CoA [cytosol] + ATP [cytosol] + H2O [cytosol] → (15Z)-tetracosenoyl-CoA [peroxisome] + ADP [cytosol] + H+ [cytosol] + Pi [cytosol]
   Genes: V3C99_010006
   Evidence: PMID 18854420

2685. Transport of Phytanoylcoa from Cytosol to Peroxisomes. (MAR06779)
   ATP [cytosol] + H2O [cytosol] + phytanoyl-CoA [cytosol] → ADP [cytosol] + H+ [cytosol] + phytanoyl-CoA [peroxisome] + Pi [cytosol]
   Genes: V3C99_011624
   Evidence: PMID 11356164

2686. Transport of Stearidonylcoa into Peroxisomes. (MAR06816)
   (6Z,9Z,12Z,15Z)-octadecatetraenoyl-CoA [cytosol] + ATP [cytosol] + H2O [cytosol] → ADP [cytosol] + H+ [cytosol] + Pi [cytosol] + (6Z,9Z,12Z,15Z)-octadecatetraenoyl-CoA [peroxisome]
   Genes: V3C99_010006
   Evidence: PMID 17039367

2687. Efflux of Alpha-Tocopherol into the Lyphatics in Chylomicrons (MAR07658)
   alpha-tocopherol [cytosol] + ATP [cytosol] + H2O [cytosol] → ADP [cytosol] + alpha-tocopherol [extracellular] + H+ [cytosol] + Pi [cytosol]
   Genes: V3C99_003397
   Evidence: PMID 15213020, 17320165

2688. Transport of 3Aib_D into Mitochondria (MAR07751)
   D-3-amino-isobutanoate [cytosol] ⇌ D-3-amino-isobutanoate [mitochondria]
   Note: no transporter could be identified, so diffusion is assumed.

2689. Diffusion of S-Adenosyl-L-Homocysteine (MAR07805)
   SAH [mitochondria] ⇌ SAH [cytosol]
   Evidence: PMID 8283303

2690. Transport of Q10 (MAR07819)
   ubiquinone [extracellular] ⇌ ubiquinone [cytosol]

2691. Transport of dATP into Mitochondria (MAR07821)
   dATP [cytosol] → dATP [mitochondria]
   Evidence: PMID 16816105, 17403938

2692. Transport of Dihydroxyacetone Phosphate into Cytosol (MAR08111)
   DHAP [mitochondria] → DHAP [cytosol]

2693. MAR04393
   DHAP [cytosol] ⇌ DHAP [peroxisome]
   Evidence: PMID 17045662

2694. Transport of Dihydroxyacetone Phosphate (MAR09825)
   DHAP [extracellular] ⇌ DHAP [cytosol]

2695. K Transport (MAR08976)
   H+ [cytosol] + K+ [extracellular] ⇌ H+ [extracellular] + K+ [cytosol]

2696. Transport of NAD into Mitochondria (MAR08982)
   NAD+ [cytosol] ⇌ NAD+ [mitochondria]

2697. (R)-Pantetheine Amidohydrolase (MAR08986)
   H2O + pantetheine → pantothenate + cysteamine  (extracellular)

2698. Cysteamine:Oxygen Oxidoreductase, Extracellular (MAR07817)
   O2 + cysteamine → H+ + hypotaurine  (extracellular)

2699. MAR04721
   Na+ [extracellular] + pantothenate [extracellular] → Na+ [cytosol] + pantothenate [cytosol]
   Genes: V3C99_009171
   Evidence: PMID 10334869, 12603856, 17024033, 9516450

2700. Transport of (R)-Pantothenate (MAR09057)
   pantothenate [extracellular] ⇌ pantothenate [cytosol]
   Evidence: PMID 21749321

2701. MAR08930
   ATP [cytosol] + H2O [cytosol] + 2 Na+ [extracellular] + pantothenate [extracellular] → ADP [cytosol] + H+ [cytosol] + 2 Na+ [cytosol] + pantothenate [cytosol] + Pi [cytosol]
   Genes: V3C99_009171

2702. MAR09607
   2 Na+ [extracellular] + pantothenate [extracellular] → 2 Na+ [cytosol] + pantothenate [cytosol]
   Genes: V3C99_009171

2703. Pantothenate Sodium Symporter Ii (MAR01636)
   ATP [cytosol] + H2O [cytosol] + Na+ [extracellular] + pantothenate [extracellular] → ADP [cytosol] + H+ [cytosol] + Na+ [cytosol] + pantothenate [cytosol] + Pi [cytosol]
   Genes: V3C99_009171
   Evidence: PMID 10329687, 10334869, 12646417, 15561972, 9516450

2704. Diphopshate Transporter, Mitochondrial (MAR08987)
   PPi [cytosol] ⇌ PPi [mitochondria]
   Note: added during gap-filling.

2705. Transport of Ubiquinol into Lymph (MAR08991)
   ubiquinol [cytosol] ⇌ ubiquinol [extracellular]
   Evidence: PMID 17482886

2706. Secretion of Sulfocysteine into Extracellular Space (MAR08994)
   S-Sulfo-L-Cysteine [cytosol] ⇌ S-Sulfo-L-Cysteine [extracellular]
   Evidence: PMID 2621485

2707. Transport of Ubiquinol into Cytosol (MAR08997)
   ubiquinol [mitochondria] ⇌ ubiquinol [cytosol]

2708. Transport of Ubiquinone into Mitochondria (MAR08998)
   ubiquinone [cytosol] ⇌ ubiquinone [mitochondria]

2709. Transport of 3- (4-Hydroxyphenyl)Pyruvate (MAR08999)
   4-hydroxyphenylpyruvate [extracellular] ⇌ 4-hydroxyphenylpyruvate [cytosol]

2710. MAR06781
   4-hydroxyphenylpyruvate [cytosol] + H+ [cytosol] ⇌ 4-hydroxyphenylpyruvate [mitochondria] + H+ [mitochondria]

2711. Transport of 3-Methyl-2-Oxobutanoate (MAR09000)
   3-methyl-2-oxobutyrate [extracellular] ⇌ 3-methyl-2-oxobutyrate [cytosol]

2712. MAR03746
   3-methyl-2-oxobutyrate [cytosol] ⇌ 3-methyl-2-oxobutyrate [mitochondria]

2713. 3-Methyl-2-Oxobutanoate Mitochondrial Transport via Proton Symport (MAR00045)
   3-methyl-2-oxobutyrate [cytosol] + H+ [cytosol] → 3-methyl-2-oxobutyrate [mitochondria] + H+ [mitochondria]
   Evidence: PMID 8428987

2714. Transport of 3-Methyl-2-Oxopentanoate (MAR09001)
   2-oxo-3-methylvalerate [extracellular] ⇌ 2-oxo-3-methylvalerate [cytosol]

2715. MAR08093
   2-oxo-3-methylvalerate [cytosol] + H+ [cytosol] → 2-oxo-3-methylvalerate [mitochondria] + H+ [mitochondria]

2716. Transport of 4-Methyl-2-Oxopentanoate (MAR09003)
   4-methyl-2-oxopentanoate [extracellular] ⇌ 4-methyl-2-oxopentanoate [cytosol]

2717. MAR08099
   4-methyl-2-oxopentanoate [cytosol] + H+ [cytosol] → 4-methyl-2-oxopentanoate [mitochondria] + H+ [mitochondria]

2718. Transport of 5-S-Methyl-5-Thioadenosine (MAR09004)
   5-methylthioadenosine [extracellular] ⇌ 5-methylthioadenosine [cytosol]

2719. Transport of 5-Oxoprolinate (MAR09005)
   2 Na+ [extracellular] + 5-oxoproline [extracellular] ⇌ 5-oxoproline [cytosol] + 2 Na+ [cytosol]

2720. Transport of S-Adenosyl-L-Homocysteine (MAR09006)
   SAH [extracellular] ⇌ SAH [cytosol]

2721. Transport of 5-Amino-1- (5-Phospho-D-Ribosyl)Imidazole-4-Carboxamide (MAR09007)
   AICAR [extracellular] ⇌ AICAR [cytosol]

2722. Transport of Anthranilate (MAR09008)
   anthranilate [extracellular] ⇌ anthranilate [cytosol]

2723. Transport of N-Carbamoyl-L-Aspartate (MAR09009)
   N-carbamoyl-L-aspartate [extracellular] ⇌ N-carbamoyl-L-aspartate [cytosol]

2724. Transport of Glyceraldehyde (MAR09060)
   Na+ [extracellular] + glyceraldehyde [extracellular] ⇌ glyceraldehyde [cytosol] + Na+ [cytosol]

2725. Transport of 3-Hydroxyanthranilate (MAR09723)
   3-hydroxyanthranilate [extracellular] ⇌ 3-hydroxyanthranilate [cytosol]

2726. Transport of 2-Phospho-D-Glycerate (MAR09820)
   2-phospho-D-glycerate [extracellular] ⇌ 2-phospho-D-glycerate [cytosol]

2727. Transport of Carnosine (MAR09821)
   carnosine [extracellular] ⇌ carnosine [cytosol]

2728. Transport of Choline Phosphate (MAR09822)
   phosphocholine [extracellular] ⇌ phosphocholine [cytosol]

2729. MAR08244
   phosphocholine [cytosol] ⇌ phosphocholine [lysosome]

2730. MAR08243
   phosphocholine [cytosol] ⇌ phosphocholine [Golgi apparatus]

2731. Choline Phosphate Intracellular Transport (MAR12097)
   phosphocholine [cytosol] ⇌ phosphocholine [nucleus]

2732. Transport of Cystine (MAR09823)
   L-cystathionine [extracellular] ⇌ L-cystathionine [cytosol]

2733. MAR03921
   L-cystathionine [cytosol] ⇌ L-cystathionine [mitochondria]

2734. Transport of Dimethylglycine (MAR09826)
   dimethylglycine [extracellular] ⇌ dimethylglycine [cytosol]

2735. MAR08438
   dimethylglycine [cytosol] ⇌ dimethylglycine [mitochondria]

2736. Transport of Fumarate (MAR09828)
   fumarate [extracellular] ⇌ fumarate [cytosol]

2737. MAR03971
   fumarate [cytosol] + Pi [mitochondria] → fumarate [mitochondria] + Pi [cytosol]
   Genes: V3C99_001395

2738. Transport of Glycerophosphocholine (MAR09829)
   sn-glycerol-3-PC [extracellular] ⇌ sn-glycerol-3-PC [cytosol]

2739. Transport of D-Glucuronate (MAR09830)
   glucuronate [extracellular] ⇌ glucuronate [cytosol]

2740. MAR08887
   glucuronate [cytosol] + H+ [cytosol] ⇌ glucuronate [lysosome] + H+ [lysosome]
   Genes: V3C99_001320

2741. MAR08886
   glucuronate [cytosol] → glucuronate [endoplasmic reticulum]

2742. Transport of Xanthine (MAR09833)
   xanthine [extracellular] ⇌ xanthine [cytosol]

2743. MAR04647
   xanthine [cytosol] ⇌ xanthine [peroxisome]

2744. Transport of XMP (MAR09834)
   xanthosine-5-phosphate [extracellular] ⇌ xanthosine-5-phosphate [cytosol]

2745. Transport of Xanthosine (MAR09835)
   xanthosine [extracellular] ⇌ xanthosine [cytosol]

2746. Transport of 3-Phospho-D-Glycerate (MAR09836)
   3-phospho-D-glycerate [extracellular] ⇌ 3-phospho-D-glycerate [cytosol]

2747. MAR04367
   3-phospho-D-glycerate [cytosol] ⇌ 3-phospho-D-glycerate [mitochondria]
   Evidence: PMID 4358819

2748. Transport of UDP-Glucuronate (MAR09837)
   UDP-glucuronate [extracellular] ⇌ UDP-glucuronate [cytosol]

2749. Transport of Glycerophosphoric Acid (MAR09839)
   sn-glycerol-3-phosphate [extracellular] ⇌ sn-glycerol-3-phosphate [cytosol]

2750. MAR08891
   sn-glycerol-3-phosphate [cytosol] → sn-glycerol-3-phosphate [mitochondria]

2751. MAR05414
   sn-glycerol-3-phosphate [cytosol] ⇌ sn-glycerol-3-phosphate [peroxisome]
   Evidence: PMID 17045662

2752. Formation of Glycerol-3-Phosphate (MAR09958)
   Glycerol 2-Phosphate ⇌ sn-glycerol-3-phosphate  (cytosol)
   Evidence: PMID 182119, 3829393

2753. MAR06389
   Pi [mitochondria] + sn-glycerol-3-phosphate [cytosol] → Pi [cytosol] + sn-glycerol-3-phosphate [mitochondria]
   Genes: V3C99_009799
   Evidence: PMID 12811562

2754. Transport of Nicotinate D-Ribonucleotide (MAR09840)
   nicotinate ribonucleotide [extracellular] ⇌ nicotinate ribonucleotide [cytosol]

2755. MAR04275
   nicotinate ribonucleotide [cytosol] ⇌ nicotinate ribonucleotide [nucleus]

2756. Transport of Orotidylic Acid (MAR09841)
   orotidine-5-phosphate [extracellular] ⇌ orotidine-5-phosphate [cytosol]

2757. Heme Transport by ABCg2 (MAR09899)
   ATP [cytosol] + H2O [cytosol] + heme [cytosol] → ADP [cytosol] + H+ [cytosol] + heme [extracellular] + Pi [cytosol]
   Genes: V3C99_002790 or V3C99_008223 or V3C99_008229 or V3C99_008672 or V3C99_008675

2758. Transport of L-Arginosuccinic Acid (MAR09911)
   argininosuccinate [cytosol] → argininosuccinate [extracellular]

2759. Transport of O-Propanoylcarnitine (MAR09913)
   Na+ [cytosol] + O-propanoylcarnitine [cytosol] → Na+ [extracellular] + O-propanoylcarnitine [extracellular]
   Genes: V3C99_005356

2760. Transport of O-Propanoylcarnitine, Sodium Symport (MAR10367)
   O-propanoylcarnitine [cytosol] ⇌ O-propanoylcarnitine [extracellular]

2761. Transport of Azelaic Acid (C08261, Azelate), Extracellular (MAR09929)
   azelaic acid [cytosol] ⇌ azelaic acid [extracellular]

2762. Secretion of 3-Methyl-Thio-Propionate (MAR09955)
   3-Methyl-Thio-Propionate [cytosol] → 3-Methyl-Thio-Propionate [extracellular]
   Evidence: PMID 3899101, 3085650, 1770796, 3689352

2763. Transport of Elaidic Carnitine, Sodium Symport (MAR09957)
   (9E)-octadecenoylcarnitine [cytosol] + Na+ [cytosol] ⇌ Na+ [extracellular] + (9E)-octadecenoylcarnitine [extracellular]

2764. Transport of Elaidic Carnitine by Diffusion (MAR10178)
   (9E)-octadecenoylcarnitine [cytosol] ⇌ (9E)-octadecenoylcarnitine [extracellular]

2765. Transport of Phenyl Lactate (MAR09960)
   H+ [cytosol] + Phenyllactate [cytosol] ⇌ H+ [extracellular] + Phenyllactate [extracellular]

2766. Transport of 21-Hydroxypregnenolone, Active Transport (MAR09965)
   21-hydroxypregnenolone [cytosol] + ATP [cytosol] + H2O [cytosol] → ADP [cytosol] + H+ [cytosol] + Pi [cytosol] + 21-hydroxypregnenolone [extracellular]

2767. Transport of 21-Hydroxypregnenolone, Diffusion (MAR09966)
   21-hydroxypregnenolone [cytosol] ⇌ 21-hydroxypregnenolone [extracellular]

2768. Transport of 3- (4-Hydroxyphenyl)Lactate (MAR09968)
   4-hydroxyphenyllactate [cytosol] + H+ [cytosol] ⇌ H+ [extracellular] + 4-hydroxyphenyllactate [extracellular]

2769. Transport of 3- (3-Hydroxy-Phenyl)Propionate Hydroxy Derivative Glucuronide into Urine (MAR09970)
   3-(3-Hydroxy-Phenyl)Propionate Hydroxy Derivative Glucuronide [cytosol] ⇌ 3-(3-Hydroxy-Phenyl)Propionate Hydroxy Derivative Glucuronide [extracellular]
   Evidence: PMID 11375750

2770. Transpot of 3-Hydroxypropionate (MAR09972)
   hydracrylate [cytosol] ⇌ hydracrylate [extracellular]

2771. Transport of 3-Methoxytyramine, Diffusion (MAR09976)
   3-methoxytyramine [cytosol] ⇌ 3-methoxytyramine [extracellular]

2772. Transport of 3-Ureidoisobutyrate, Diffusion (MAR09977)
   3-ureidoisobutyrate [cytosol] ⇌ 3-ureidoisobutyrate [extracellular]

2773. Diffusion of 4-Acetamidobutanoate (MAR09978)
   4-acetamidobutanoate [extracellular] ⇌ 4-acetamidobutanoate [cytosol]

2774. Transport of 4- (Trimethylammonio)Butanoate, Sodium Symport (MAR09979)
   gamma-butyrobetaine [cytosol] + Na+ [cytosol] ⇌ Na+ [extracellular] + gamma-butyrobetaine [extracellular]

2775. Transport of 4- (Trimethylammonio)Butanoate, Proton Symport (MAR09980)
   gamma-butyrobetaine [cytosol] + H+ [cytosol] ⇌ H+ [extracellular] + gamma-butyrobetaine [extracellular]

2776. Transport of 5, 6-Dihydrouracil, Sodium Symport (MAR09983)
   5,6-Dihydrouracil [cytosol] + Na+ [cytosol] ⇌ Na+ [extracellular] + 5,6-Dihydrouracil [extracellular]

2777. Transport of 5, 6-Dihydrouracil, Diffusion (MAR09984)
   5,6-Dihydrouracil [cytosol] ⇌ 5,6-Dihydrouracil [extracellular]

2778. Transport of 5(S)-HPETE, Active Transport (MAR09986)
   5(S)-HPETE [cytosol] + ATP [cytosol] + H2O [cytosol] → ADP [cytosol] + H+ [cytosol] + Pi [cytosol] + 5(S)-HPETE [extracellular]
   Evidence: PMID 9831619, 5555776, 23104810

2779. Transport of 5(S)-HPETE, Diffusion (MAR09987)
   5(S)-HPETE [cytosol] ⇌ 5(S)-HPETE [extracellular]

2780. D-Arabitol Transport via Diffusion (MAR09990)
   D-Arabitol [extracellular] ⇌ D-Arabitol [cytosol]

2781. D-Arabitol Transport in via Proton Symporter (MAR09991)
   H+ [extracellular] + D-Arabitol [extracellular] ⇌ H+ [cytosol] + D-Arabitol [cytosol]

2782. Transport of N-Acetyl-L-Glutamate, Diffusion (MAR09993)
   N-acetyl-L-glutamate [cytosol] ⇌ N-acetyl-L-glutamate [extracellular]

2783. Intra-Cellular Transport of Acetyl-Glycine (MAR09994)
   Acetyl-Glycine [mitochondria] ⇌ Acetyl-Glycine [cytosol]
   Evidence: PMID 24816252

2784. Extracellular Transport of Acetyl-Glycine (MAR09995)
   Acetyl-Glycine [cytosol] ⇌ Acetyl-Glycine [extracellular]
   Evidence: PMID 24816252

2785. Intracellular Transport of Acetyl-Lysine (MAR09997)
   Acetyl-L-Lysine [mitochondria] ⇌ Acetyl-L-Lysine [cytosol]

2786. Transport of Acetyl-Lysine, Extracellular (MAR09996)
   Acetyl-L-Lysine [cytosol] ⇌ Acetyl-L-Lysine [extracellular]

2787. Diffusion of N(2)-Acetyl-L-Ornithine (MAR09998)
   N-acetylornithine [cytosol] ⇌ N-acetylornithine [extracellular]

2788. Intra-Cellular Transport of Acetyl-Threonine (MAR09999)
   Acetyl-Threonine [mitochondria] ⇌ Acetyl-Threonine [cytosol]
   Evidence: PMID 24816252

2789. Extracellular Transport of Acetyl-Threonine (MAR10000)
   Acetyl-Threonine [cytosol] ⇌ Acetyl-Threonine [extracellular]
   Evidence: PMID 24816252

2790. Transport of Adipic Acid, Diffusion (MAR10001)
   Adipic Acid [cytosol] ⇌ Adipic Acid [extracellular]
   Evidence: PMID 20086080, 16829065, 19801636, 10446294

2791. Secretion of 2-Hydroxyadipic Acid (MAR10002)
   2-Hydroxyadipic Acid [cytosol] ⇌ 2-Hydroxyadipic Acid [extracellular]

2792. Transport of Allantoin (MAR10003)
   allantoin [cytosol] ⇌ allantoin [extracellular]

2793. Transport of S-Adenosyl-L-Methionine, Paracellular Transport (MAR10004)
   SAM [cytosol] ⇌ SAM [extracellular]
   Evidence: PMID 15901349

2794. Secretion of 19-Hydroxyandrost-4-Ene-3, 17-Dione (MAR10005)
   19-Hydroxyandrost-4-Ene-3,17-Dione [cytosol] ⇌ 19-Hydroxyandrost-4-Ene-3,17-Dione [extracellular]

2795. Transport of Biliverdin (MAR10006)
   biliverdin [cytosol] + Na+ [cytosol] ⇌ Na+ [extracellular] + biliverdin [extracellular]

2796. (S)-2-Aminobutanoate (MAR10007)
   (S)-2-aminobutanoate [cytosol] ⇌ (S)-2-aminobutanoate [extracellular]

2797. Transport of N-Acetylmethionine, Intracellular (MAR10009)
   N-acetylmethionine [cytosol] ⇌ N-acetylmethionine [mitochondria]
   Evidence: PMID 15337171, 21554324

2798. Transport of Deoxycholate (MAR10014)
   3alpha,12alpha-dihydroxy-5beta-cholanate [cytosol] + ATP [cytosol] + H2O [cytosol] → ADP [cytosol] + H+ [cytosol] + Pi [cytosol] + 3alpha,12alpha-dihydroxy-5beta-cholanate [extracellular]
   Genes: V3C99_010198 or V3C99_017265 or V3C99_019165

2799. Transport of 13(S)-HPODE, Active (MAR10016)
   13(S)-HPODE [cytosol] + ATP [cytosol] + H2O [cytosol] → ADP [cytosol] + H+ [cytosol] + Pi [cytosol] + 13(S)-HPODE [extracellular]
   Evidence: PMID 9831619, 5555776, 23104810

2800. Transport of 13(S)-HPODE, Diffusion (MAR10017)
   13(S)-HPODE [cytosol] ⇌ 13(S)-HPODE [extracellular]

2801. Transport of 5(S)-HETE, Active Transport (MAR10018)
   5(S)-HETE [cytosol] + ATP [cytosol] + H2O [cytosol] → ADP [cytosol] + H+ [cytosol] + Pi [cytosol] + 5(S)-HETE [extracellular]
   Evidence: PMID 9831619, 5555776, 23104810

2802. Transport of 5(S)-HETE, Diffusion (MAR10019)
   5(S)-HETE [cytosol] ⇌ 5(S)-HETE [extracellular]

2803. Transport of Taurodeoxycholate (MAR10020)
   ATP [cytosol] + H2O [cytosol] + taurodeoxycholate [cytosol] → ADP [cytosol] + H+ [cytosol] + Pi [cytosol] + taurodeoxycholate [extracellular]
   Genes: V3C99_010198 or V3C99_017265 or V3C99_019165

2804. Transport of Prostaglandin A2, Intracellular (MAR10032)
   prostaglandin A2 [mitochondria] ⇌ prostaglandin A2 [cytosol]

2805. Transport of Prostaglandin A2, Intracellular (MAR10133)
   prostaglandin A2 [endoplasmic reticulum] ⇌ prostaglandin A2 [cytosol]